# Cysteine and methionine metabolism - Glycomyces sp. TRM65418
KEGG pathway gly00270
Organism: Glycomyces sp. TRM65418 (Prokaryotes > Bacteria > Actinomycetota > Glycomyces)
Genes are placed on KEGG's reference pathway by orthology. The organism may not use every step.
Class: Metabolism > Amino acid metabolism

## Cysteine biosynthesis, homocysteine + serine => cysteine (module M00338, complete in this genome)
1) L-Serine + L-Homocysteine => L-Cystathionine. L-Serine + L-Homocysteine <=> L-Cystathionine + H2O (R01290, EC 4.2.1.22). Catalysed by cystathionine beta-synthase: K3N28_17095.
2) L-Cystathionine <=> L-Cysteine. L-Cystathionine + H2O <=> L-Cysteine + Ammonia + 2-Oxobutanoate (R01001, EC 4.4.1.1). Catalysed by cystathionine gamma-lyase: K3N28_12870.

## Methionine biosynthesis, aspartate => homoserine => methionine (module M00017, partly present)
1) L-Aspartate => 4-Phospho-L-aspartate. ATP + L-Aspartate <=> ADP + 4-Phospho-L-aspartate (R00480, EC 2.7.2.4). Catalysed by aspartate kinase: K3N28_00685, K3N28_11025.
2) 4-Phospho-L-aspartate => L-Aspartate 4-semialdehyde. L-Aspartate 4-semialdehyde + Orthophosphate + NADP+ <=> 4-Phospho-L-aspartate + NADPH + H+ (R02291, EC 1.2.1.11). Catalysed by aspartate-semialdehyde dehydrogenase: K3N28_11030.
3) L-Aspartate 4-semialdehyde <=> L-Homoserine. L-Homoserine + NAD+ <=> L-Aspartate 4-semialdehyde + NADH + H+ (R01773, EC 1.1.1.3). Catalysed by homoserine dehydrogenase: K3N28_18085. Alternatively: L-Homoserine + NADP+ <=> L-Aspartate 4-semialdehyde + NADPH + H+ (R01775, EC 1.1.1.3). Catalysed by homoserine dehydrogenase: K3N28_18085.
4) L-Homoserine <=> O-Succinyl-L-homoserine. Reaction R01777. No gene is listed for this step.
5) O-Succinyl-L-homoserine => L-Cystathionine. O-Succinyl-L-homoserine + L-Cysteine <=> L-Cystathionine + Succinate (R03260, EC 2.5.1.48). Catalysed by cystathionine gamma-synthase: K3N28_14250.
6) From the product of step 3: L-Homoserine => O-Phospho-L-homoserine. ATP + L-Homoserine <=> ADP + O-Phospho-L-homoserine (R01771, EC 2.7.1.39). Catalysed by homoserine kinase: thrB (K3N28_18075).
7) O-Phospho-L-homoserine => L-Cystathionine. Reaction R13363. No gene is listed for this step.
8) L-Cystathionine => L-Homocysteine. L-Cystathionine + H2O <=> L-Homocysteine + Ammonia + Pyruvate (R01286, EC 4.4.1.13). Catalysed by cysteine-S-conjugate beta-lyase: K3N28_18365.
9) L-Homocysteine => L-Methionine. 5-Methyltetrahydrofolate + L-Homocysteine <=> Tetrahydrofolate + L-Methionine (R00946, EC 2.1.1.13). Catalysed by 5-methyltetrahydrofolate--homocysteine methyltransferase: metH (K3N28_19340). Alternatively: 5-Methyltetrahydropteroyltri-L-glutamate + L-Homocysteine <=> Tetrahydropteroyltri-L-glutamate + L-Methionine (R04405, EC 2.1.1.14). Catalysed by 5-methyltetrahydropteroyltriglutamate--homocysteine methyltransferase: metE (K3N28_13885).

## Methionine degradation (module M00035, partly present)
1) L-Methionine => S-Adenosyl-L-methionine. Orthophosphate + Diphosphate + S-Adenosyl-L-methionine <=> ATP + L-Methionine + H2O (R00177, EC 2.5.1.6). Catalysed by S-adenosylmethionine synthetase: metK (K3N28_15075).
2) S-Adenosyl-L-methionine => S-Adenosyl-L-homocysteine. Reaction R04858. No gene is listed for this step.
3) S-Adenosyl-L-homocysteine => L-Homocysteine. S-Adenosyl-L-homocysteine + H2O <=> Adenosine + L-Homocysteine (R00192, EC 3.13.2.1). Catalysed by adenosylhomocysteinase: ahcY (K3N28_07205).
4) L-Serine + L-Homocysteine => L-Cystathionine. Reaction R01290 (K3N28_17095), as in step 1 of module M00338.

## Further reactions
  S-Adenosylmethioninamine => 5'-Methylthioadenosine. S-Adenosylmethioninamine + Putrescine <=> 5'-Methylthioadenosine + Spermidine (R01920, EC 2.5.1.16). Catalysed by spermidine synthase: K3N28_02935.
  5'-Methylthioadenosine => S-Methyl-5-thio-D-ribose 1-phosphate. 5'-Methylthioadenosine + Orthophosphate <=> Adenine + S-Methyl-5-thio-D-ribose 1-phosphate (R01402, EC 2.4.2.28). Catalysed by 5'-methylthioadenosine phosphorylase: K3N28_02535.
  O-Acetyl-L-serine + Hydrogen sulfide => L-Cysteine. O-Acetyl-L-serine + Hydrogen sulfide <=> L-Cysteine + Acetate (R00897, EC 2.5.1.47). Catalysed by cysteine synthase: K3N28_15615.
  L-Methionine => Methanethiol. L-Methionine + H2O <=> Methanethiol + Ammonia + 2-Oxobutanoate (R00654, EC 4.4.1.11). Catalysed by methionine-gamma-lyase: K3N28_22460.
  O-Acetyl-L-homoserine => L-Homocysteine. O-Acetyl-L-homoserine + Thiosulfate + Thioredoxin + H+ <=> L-Homocysteine + Sulfite + Thioredoxin disulfide + Acetate (R02026). Catalysed by cystathionine gamma-synthase: K3N28_14250.
  O-Acetyl-L-homoserine => L-Cystathionine. O-Acetyl-L-homoserine + L-Cysteine <=> L-Cystathionine + Acetate (R03217, EC 2.5.1.48). Catalysed by cystathionine gamma-synthase: K3N28_14250.
  O-Succinyl-L-homoserine => 2-Oxobutanoate. O-Succinyl-L-homoserine + H2O <=> 2-Oxobutanoate + Succinate + Ammonia (R00999, EC 2.5.1.48). Catalysed by cystathionine gamma-synthase: K3N28_14250.
  2-Oxobutanoate <=> (S)-2-Aminobutanoate. (S)-2-Aminobutanoate + 2-Oxoglutarate <=> 2-Oxobutanoate + L-Glutamate (R10991, EC 2.6.1.42). Catalysed by branched-chain amino acid aminotransferase: K3N28_14485.
  (S)-2-Aminobutanoate => gamma-L-Glutamyl-L-2-aminobutyrate. ATP + L-Glutamate + (S)-2-Aminobutanoate <=> ADP + Orthophosphate + gamma-L-Glutamyl-L-2-aminobutyrate (R10993, EC 6.3.2.2). Catalysed by glutamate---cysteine ligase: egtA (K3N28_10185).
  O-Succinyl-L-homoserine => L-Homocysteine. O-Succinyl-L-homoserine + Hydrogen sulfide <=> L-Homocysteine + Succinate (R01288, EC 2.5.1.48). Catalysed by cystathionine gamma-synthase: K3N28_14250.
  L-Cysteine <=> Pyruvate. L-Cysteine + H2O <=> Hydrogen sulfide + Pyruvate + Ammonia (R00782, EC 4.4.1.1, 4.4.1.13, 4.4.1.28). Catalysed by cystathionine gamma-lyase: K3N28_12870; cysteine-S-conjugate beta-lyase: K3N28_18365; L-cysteine desulfidase: K3N28_06945.
  3-Sulfino-L-alanine => 3-Sulfinylpyruvate. 3-Sulfino-L-alanine + 2-Oxoglutarate <=> 3-Sulfinylpyruvate + L-Glutamate (R02619, EC 2.6.1.1). Catalysed by aspartate aminotransferase: K3N28_04305.
  Mercaptopyruvate => Pyruvate. Mercaptopyruvate + Thioredoxin <=> Hydrogen sulfide + Pyruvate + Thioredoxin disulfide (R03105, EC 2.8.1.2). Catalysed by thiosulfate/3-mercaptopyruvate sulfurtransferase: K3N28_12795, K3N28_17640.
  L-Cysteine <=> Mercaptopyruvate. L-Cysteine + 2-Oxoglutarate <=> Mercaptopyruvate + Glutamate (R00896, EC 2.6.1.1). Catalysed by aspartate aminotransferase: K3N28_04305.
  L-Cysteate <=> 3-Sulfopyruvate. L-Cysteate + 2-Oxoglutarate <=> 3-Sulfopyruvate + L-Glutamate (R02433, EC 2.6.1.1). Catalysed by aspartate aminotransferase: K3N28_04305.
  L-Cystine => Thiocysteine. L-Cystine + H2O <=> Pyruvate + Ammonia + Thiocysteine (R02408, EC 4.4.1.1, 4.4.1.13). Catalysed by cystathionine gamma-lyase: K3N28_12870; cysteine-S-conjugate beta-lyase: K3N28_18365.
  O-Phospho-L-serine <=> 3-Phosphonooxypyruvate. O-Phospho-L-serine + 2-Oxoglutarate <=> 3-Phosphonooxypyruvate + L-Glutamate (R04173, EC 2.6.1.52). Catalysed by phosphoserine aminotransferase: serC (K3N28_16860).
  3-Phosphonooxypyruvate <=> 3-Phospho-D-glycerate. 3-Phospho-D-glycerate + NAD+ <=> 3-Phosphonooxypyruvate + NADH + H+ (R01513, EC 1.1.1.95). Catalysed by D-3-phosphoglycerate dehydrogenase / 2-oxoglutarate reductase: serA (K3N28_14475).
  O-Phospho-L-serine => L-Cysteine. O-Phospho-L-serine + Hydrogen sulfide <=> L-Cysteine + Orthophosphate (R07274, EC 2.5.1.47). Catalysed by cysteine synthase: K3N28_15615.
  (2R)-3-Sulfolactate <=> 3-Sulfopyruvate. (2R)-3-Sulfolactate + NAD+ <=> 3-Sulfopyruvate + NADH + H+ (R07136, EC 1.1.1.37). Catalysed by malate dehydrogenase: mdh (K3N28_06670).

## Modules complete in this genome
  Cysteine biosynthesis, homocysteine + serine => cysteine (M00338)
